Organism: Elysia chlorotica. Proteins placed by automatic annotation (unreviewed entries).

Member: diacylglycerol O-acyltransferase (EC 2.3.1.20); long-chain-alcohol O-fatty-acyltransferase (EC 2.3.1.75). Genes: EGW08_015309 (A0A3S1HD36)
  an acyl-CoA + a 1,2-diacyl-sn-glycerol = a triacyl-sn-glycerol + CoA [RHEA:10868]
  a long chain fatty alcohol + a fatty acyl-CoA = a long-chain alcohol wax ester + CoA [RHEA:38443]

Pathway: triacylglycerol biosynthesis (glycerolipid metabolism) in Elysia chlorotica.
